Pyruvate metabolism - Salegentibacter sp. T436
KEGG pathway salt00620
Organism: Salegentibacter sp. T436 (Prokaryotes > Bacteria > Bacteroidota > Salegentibacter)
Genes are placed on KEGG's reference pathway by orthology. The organism may not use every step.
Only part of this genome's gene assignments is listed here.
Class: Metabolism > Carbohydrate metabolism

Pyruvate oxidation, pyruvate => acetyl-CoA (module M00307, complete in this genome):
Step 1: Pyruvate + Thiamin diphosphate => 2-(alpha-Hydroxyethyl)thiamine diphosphate. Pyruvate + Thiamin diphosphate <=> 2-(alpha-Hydroxyethyl)thiamine diphosphate + CO2 (R00014, EC 1.2.4.1). Catalysed by pyruvate dehydrogenase E1 component subunit alpha: AO058_01995; pyruvate dehydrogenase E1 component subunit beta: AO058_01055.
Step 2: 2-(alpha-Hydroxyethyl)thiamine diphosphate + Enzyme N6-(lipoyl)lysine <=> [Dihydrolipoyllysine-residue acetyltransferase] S-acetyldihydrolipoyllysine + Thiamin diphosphate (R03270, EC 1.2.4.1). Catalysed by pyruvate dehydrogenase E1 component subunit alpha: AO058_01995; pyruvate dehydrogenase E1 component subunit beta: AO058_01055.
Step 3: [Dihydrolipoyllysine-residue acetyltransferase] S-acetyldihydrolipoyllysine <=> Acetyl-CoA + Enzyme N6-(dihydrolipoyl)lysine. Acetyl-CoA + Enzyme N6-(dihydrolipoyl)lysine <=> CoA + [Dihydrolipoyllysine-residue acetyltransferase] S-acetyldihydrolipoyllysine (R02569, EC 2.3.1.12). Catalysed by pyruvate dehydrogenase E2 component (dihydrolipoyllysine-residue acetyltransferase): AO058_01990.
Alternative to steps 1-3: Pyruvate => Acetyl-CoA. Pyruvate + CoA + NAD+ <=> Acetyl-CoA + CO2 + NADH + H+ (R00209, EC 1.2.1.104). Catalysed by pyruvate dehydrogenase E1 component subunit alpha: AO058_01995; pyruvate dehydrogenase E1 component subunit beta: AO058_01055; dihydrolipoyl dehydrogenase: AO058_06265, AO058_14615, AO058_14955; pyruvate dehydrogenase E2 component (dihydrolipoyllysine-residue acetyltransferase): AO058_01990.
Step 4: Enzyme N6-(dihydrolipoyl)lysine <=> Enzyme N6-(lipoyl)lysine. Enzyme N6-(dihydrolipoyl)lysine + NAD+ <=> Enzyme N6-(lipoyl)lysine + NADH + H+ (R07618, EC 1.8.1.4). Catalysed by dihydrolipoyl dehydrogenase: AO058_06265, AO058_14615, AO058_14955.

Phosphate acetyltransferase-acetate kinase pathway, acetyl-CoA => acetate (module M00579, complete in this genome):
Step 1: Acetyl-CoA <=> Acetyl phosphate. Acetyl-CoA + Orthophosphate <=> CoA + Acetyl phosphate (R00230, EC 2.3.1.8). Catalysed by phosphate acetyltransferase: AO058_14175.
Step 2: Acetyl phosphate <=> Acetate. ATP + Acetate <=> ADP + Acetyl phosphate (R00315, EC 2.7.2.1). Catalysed by acetate kinase: AO058_14170.

CAM (Crassulacean acid metabolism), dark (module M00168, complete in this genome):
Step 1: Phosphoenolpyruvate + CO2 => Oxaloacetate. Orthophosphate + Oxaloacetate <=> H2O + Phosphoenolpyruvate + CO2 (R00345, EC 4.1.1.31). Catalysed by phosphoenolpyruvate carboxylase: AO058_12985.
Step 2: Oxaloacetate <=> (S)-Malate. (S)-Malate + NAD+ <=> Oxaloacetate + NADH + H+ (R00342, EC 1.1.1.37). Catalysed by malate dehydrogenase: AO058_01350.

Further reactions:
Pyruvate <=> Phosphoenolpyruvate. ATP + Pyruvate + H2O <=> AMP + Phosphoenolpyruvate + Orthophosphate (R00199, EC 2.7.9.2). Catalysed by pyruvate, water dikinase: AO058_07665.
Phosphoenolpyruvate => Pyruvate. ATP + Pyruvate <=> ADP + Phosphoenolpyruvate (R00200, EC 2.7.1.40). Catalysed by pyruvate kinase: AO058_03760.
Acetate <=> Acetyl adenylate. ATP + Acetate <=> Diphosphate + Acetyl adenylate (R00316, EC 6.2.1.1). Catalysed by acetyl-CoA synthetase: AO058_14240.
Acetyl adenylate <=> Acetyl-CoA. Acetyl adenylate + CoA <=> AMP + Acetyl-CoA (R00236, EC 6.2.1.1). Catalysed by acetyl-CoA synthetase: AO058_14240.
Acetyl-CoA => Acetoacetyl-CoA. 2 Acetyl-CoA <=> CoA + Acetoacetyl-CoA (R00238, EC 2.3.1.9). Catalysed by acetyl-CoA C-acetyltransferase: AO058_12525.
Pyruvate => Oxaloacetate. ATP + Pyruvate + HCO3- <=> ADP + Orthophosphate + Oxaloacetate (R00344, EC 6.4.1.1). Catalysed by pyruvate carboxylase: AO058_09515.
Acetyl-CoA => Malonyl-CoA. ATP + Acetyl-CoA + HCO3- <=> ADP + Orthophosphate + Malonyl-CoA (R00742, EC 6.4.1.2). Catalysed by acetyl-CoA carboxylase, biotin carboxylase subunit: AO058_04605; acetyl-CoA carboxylase carboxyl transferase subunit alpha: AO058_16690; acetyl-CoA carboxylase carboxyl transferase subunit beta: AO058_00160; acetyl-CoA carboxylase biotin carboxyl carrier protein: AO058_04600.
Oxaloacetate <=> Phosphoenolpyruvate. ATP + Oxaloacetate <=> ADP + Phosphoenolpyruvate + CO2 (R00341, EC 4.1.1.49). Catalysed by phosphoenolpyruvate carboxykinase (ATP): AO058_02635.
Phosphoenolpyruvate => Pyruvate. Nucleoside triphosphate + Pyruvate <=> NDP + Phosphoenolpyruvate (R02320, EC 2.7.1.40). Catalysed by pyruvate kinase: AO058_03760.
(S)-Malate <=> Fumarate. (S)-Malate <=> Fumarate + H2O (R01082, EC 4.2.1.2). Catalysed by fumarate hydratase, class II: fumC (AO058_11670).
(S)-Malate <=> Oxaloacetate. (S)-Malate + FAD <=> Oxaloacetate + FADH2 (R01257, EC 1.1.5.4). Catalysed by malate dehydrogenase (quinone): AO058_08265.
(S)-Lactate => Pyruvate. (S)-Lactate + 2 Ferricytochrome c <=> Pyruvate + 2 Ferrocytochrome c + 2 H+ (R00196, EC 1.1.2.3). Catalysed by L-lactate dehydrogenase (cytochrome): AO058_08770.
Ethanol <=> Acetaldehyde. Ethanol + NADP+ <=> Acetaldehyde + NADPH + H+ (R00746, EC 1.1.1.2). Catalysed by alcohol dehydrogenase (NADP+): AO058_14645; alcohol dehydrogenase (NADP+): AO058_16220.
Acetaldehyde <=> Acetate. Acetaldehyde + NAD+ + H2O <=> Acetate + NADH + H+ (R00710, EC 1.2.1.3). Catalysed by aldehyde dehydrogenase (NAD+): AO058_16760.
(R)-Lactaldehyde <=> Methylglyoxal. (R)-Lactaldehyde + NAD+ <=> Methylglyoxal + NADH + H+ (R02527, EC 1.1.1.79). Catalysed by glyoxylate/hydroxypyruvate reductase: AO058_00950.
(R)-S-Lactoylglutathione <=> Methylglyoxal. (R)-S-Lactoylglutathione <=> Glutathione + Methylglyoxal (R02530, EC 4.4.1.5). Catalysed by lactoylglutathione lyase: AO058_11905, AO058_15055.

Modules complete in this genome:
Phosphate acetyltransferase-acetate kinase pathway, acetyl-CoA => acetate (M00579)
CAM (Crassulacean acid metabolism), dark (M00168)
Pyruvate oxidation, pyruvate => acetyl-CoA (M00307)
